Proteasomal Pup-dependent pathway in Pseudonocardia kunmingensis

Class: Protein degradation. Proteins placed by automatic annotation (unreviewed entries).

Other members. Genes: pup (FB558_6895, A0A543D3F1), pafA (FB558_6888, A0A543D3F6), prcB (FB558_6894, A0A543D3F8), prcA (FB558_6893, A0A543D3V9)
